# Nicotinate and nicotinamide metabolism - Microbacterium horticulturae
KEGG pathway mhot00760
Organism: Microbacterium horticulturae (Prokaryotes > Bacteria > Actinomycetota > Microbacterium)
The steps and any description are KEGG's general ones. This genome's genes are matched to them by orthology.
Only part of this genome's gene assignments is listed here.
Class: Metabolism > Metabolism of cofactors and vitamins

NAD biosynthesis, aspartate => quinolinate => NAD (module M00115, partly present):
Step 1: L-Aspartate => Iminoaspartate. L-Aspartate + Oxygen <=> Iminoaspartate + Hydrogen peroxide (R00481, EC 1.4.3.16). Catalysed by L-aspartate oxidase: nadB (PU630_09755).
Step 2: Iminoaspartate => Quinolinate. Quinolinate + 2 H2O + Orthophosphate <=> Iminoaspartate + Glycerone phosphate (R04292, EC 2.5.1.72). Catalysed by quinolinate synthase: nadA (PU630_09750).
Step 3: Quinolinate => Nicotinate D-ribonucleotide. Nicotinate D-ribonucleotide + Diphosphate + CO2 <=> Quinolinate + 5-Phospho-alpha-D-ribose 1-diphosphate (R03348, EC 2.4.2.19). Catalysed by nicotinate-nucleotide pyrophosphorylase (carboxylating): nadC (PU630_09760).
Step 4: Nicotinate D-ribonucleotide <=> Deamino-NAD+. ATP + Nicotinate D-ribonucleotide <=> Diphosphate + Deamino-NAD+ (R03005, EC 2.7.7.18). Catalysed by nicotinate-nucleotide adenylyltransferase: nadD (PU630_07225).
Step 5: Deamino-NAD+ => NAD+. Reaction R00189 or R00257.

Further reactions:
Deamino-NAD+ => Nicotinate D-ribonucleotide. Deamino-NAD+ + H2O <=> AMP + Nicotinate D-ribonucleotide (R03004, EC 3.6.1.22). Catalysed by NAD+ diphosphatase: nudC (PU630_09495).
NAD+ => Nicotinamide D-ribonucleotide. NAD+ + H2O <=> AMP + Nicotinamide D-ribonucleotide (R00103, EC 3.6.1.22). Catalysed by NAD+ diphosphatase: nudC.
Nicotinamide D-ribonucleotide <=> NAD+. ATP + Nicotinamide D-ribonucleotide <=> Diphosphate + NAD+ (R00137, EC 2.7.7.18). Catalysed by nicotinate-nucleotide adenylyltransferase: nadD.
NAD+ <=> NADP+. NADPH + NAD+ + H+ <=> NADP+ + NADH + H+ (R13176, EC 7.1.1.1). Catalysed by proton-translocating NAD(P)+ transhydrogenase subunit beta: pntB (PU630_14995).
